A KEGG organism pathway
Organism: Porifericola rhodea (Prokaryotes > Bacteria > Bacteroidota > Porifericola)
Projected from a reference pathway through KEGG orthologs, so not all of it need apply to this organism.

Genes:
  PZB74_15695: RNA polymerase sigma factor RpoD/SigA [K03086]
  PZB74_22440: RNA polymerase sigma factor RpoD/SigA [K03086]
  rpoN (PZB74_00790): RNA polymerase factor sigma-54 [K03092]

Name of this pathway: Flagellar assembly - Porifericola rhodea
KEGG pathway prho02040
Class: Cellular Processes > Cell motility
